L-methionine biosynthesis via de novo pathway in Rhodovulum marinum

Class: Amino-acid biosynthesis. Proteins placed by automatic annotation (unreviewed entries).

Sub-pathway: L-homocysteine from O-succinyl-L-homoserine
Step 1 of 1. Genes: metZ (EV662_102415, A0A4R2Q464)
  O-succinyl-L-homoserine + hydrogen sulfide = L-homocysteine + succinate [RHEA:27826]

Sub-pathway: L-homoserine from L-aspartate
Step 1 of 3: aspartate kinase (EC 2.7.2.4). Genes: EV662_10173 (A0A4R2Q7U7)
  L-aspartate + ATP = 4-phospho-L-aspartate + ADP [RHEA:23776]
Step 2 of 3: aspartate-semialdehyde dehydrogenase (EC 1.2.1.11). Genes: asd (EV662_11567, A0A4R2PXK4)
  L-aspartate 4-semialdehyde + phosphate + NADP(+) = 4-phospho-L-aspartate + NADPH + H(+) [RHEA:24284]

Sub-pathway: O-acetyl-L-homoserine from L-homoserine
Step 1 of 1: homoserine O-acetyltransferase (EC 2.3.1.31). Genes: metAA (EV662_10313, A0A4R2Q342)
  L-homoserine + acetyl-CoA = O-acetyl-L-homoserine + CoA [RHEA:13701]

Not placed at a step:
Other members. Genes: EV662_102395 (A0A4R2Q448)
